Organism: Pandoraea terrae. Proteins placed by automatic annotation (unreviewed entries).

Sub-pathway: CoA from (R)-pantothenate
Step 1 of 5: pantothenate kinase (EC 2.7.1.33). Genes: coaX (PTE30175_04358, A0A5E4YFP8)
  (R)-pantothenate + ATP = (R)-4'-phosphopantothenate + ADP + H(+) [RHEA:16373]
Step 3 of 5: phosphopantothenoylcysteine decarboxylase (EC 4.1.1.36); phosphopantothenate--cysteine ligase (CTP) (EC 6.3.2.5). Genes: coaBC (PTE30175_00015, A0A5E4R7K8)
  N-[(R)-4-phosphopantothenoyl]-L-cysteine + H(+) = (R)-4'-phosphopantetheine + CO2 [RHEA:16793]
  (R)-4'-phosphopantothenate + L-cysteine + CTP = N-[(R)-4-phosphopantothenoyl]-L-cysteine + CMP + diphosphate + H(+) [RHEA:19397]
Step 4 of 5: pantetheine-phosphate adenylyltransferase (EC 2.7.7.3). Genes: coaD (PTE30175_05268, A0A5E4ZEK9)
  (R)-4'-phosphopantetheine + ATP + H(+) = 3'-dephospho-CoA + diphosphate [RHEA:19801]
Step 5 of 5: dephospho-CoA kinase (EC 2.7.1.24). Genes: coaE (PTE30175_04587, A0A5E4YQC1)
  3'-dephospho-CoA + ATP = ADP + CoA + H(+) [RHEA:18245]

Pathway: coenzyme A biosynthesis (cofactor biosynthesis) in Pandoraea terrae.
